Photosynthesis > photophosphorylation > photosystem II > photosynthetic acclimation > regulatory phosphorylation
Chenopodium quinoa, MapMan bin assignment (MapMan store resource 546)

Identifier: 1.1.1.5.1
Parent bin: Photosynthesis > photophosphorylation > photosystem II > photosynthetic acclimation
Child terms with annotated genes: Photosynthesis > photophosphorylation > photosystem II > photosynthetic acclimation > regulatory phosphorylation > protein kinase (STN7) (2); Photosynthesis > photophosphorylation > photosystem II > photosynthetic acclimation > regulatory phosphorylation > protein kinase (STN8) (1); Photosynthesis > photophosphorylation > photosystem II > photosynthetic acclimation > regulatory phosphorylation > phosphatase (PPH1/TAP38) (2); Photosynthesis > photophosphorylation > photosystem II > photosynthetic acclimation > regulatory phosphorylation > phosphatase (PBCP) (2)

Photosynthesis > photophosphorylation > photosystem II > photosynthetic acclimation > regulatory phosphorylation > protein kinase (STN7) (2):
- aur62002921-ra
- aur62035282-ra

Photosynthesis > photophosphorylation > photosystem II > photosynthetic acclimation > regulatory phosphorylation > protein kinase (STN8) (1):
aur62006432-ra

Photosynthesis > photophosphorylation > photosystem II > photosynthetic acclimation > regulatory phosphorylation > phosphatase (PPH1/TAP38) (2):
- aur62006071-ra
- aur62035556-ra

Photosynthesis > photophosphorylation > photosystem II > photosynthetic acclimation > regulatory phosphorylation > phosphatase (PBCP) (2):
aur62001881-ra aur62006519-ra
